Lipid metabolism > sphingolipid biosynthesis > ceramide kinase
Brassica rapa, MapMan bin assignment (PLAZA 5.0)

Identifier: 5.4.13
Parent bin: Lipid metabolism > sphingolipid biosynthesis

Genes assigned to this bin (1):
- BraA03t10914Z
